Organism: Mus musculus (translated from human by orthology)
Evidence: text mining, prediction, high-throughput screens or automatic expansion of pathway diagrams; not curated as such by hand

Text-mined or predicted regulation:
Transcription factors without a cited paper, each regulates transcription of [this gene product]: Ascl1, Etv4, Hnf4g, Hsf1, Kdm5b, Max, Myb, Myc, Mycn, Myod1, Nfya, Nr2f1, Nr2f6, Tfap4, Twist1, Znf143 [ReMap, DoRothEA confidence D]; Cebpa, Egr1, Esr1, Ets1, Fos, Foxa1, Foxp1, Tfap2c [PAZAR, DoRothEA confidence D]; Ctcf, Znf263 [PAZAR, ReMap, DoRothEA confidence B]; Hnf4a [ENCODE-proximal, PAZAR, ReMap, DoRothEA confidence B]; Srebf2 [JASPAR, ReMap, DoRothEA confidence C]

Target: Sardh
Identifier: Q99LB7
Protein name: Sarcosine dehydrogenase, mitochondrial